A KEGG organism pathway
Organism: Staphylothermus marinus (Prokaryotes > Archaea > Thermoproteota > Staphylothermus)
Derived from the reference map by orthology, which does not show that the pathway is active here.

Reactions
* Pyruvate <=> Acetyl-CoA. 2 Reduced ferredoxin + Acetyl-CoA + CO2 + 2 H+ <=> 2 Oxidized ferredoxin + Pyruvate + CoA (R01196, EC 1.2.7.1, 1.2.7.11). Catalysed by pyruvate ferredoxin oxidoreductase alpha subunit: Smar_0998, Smar_1449; pyruvate ferredoxin oxidoreductase beta subunit: Smar_0997, Smar_1450; pyruvate ferredoxin oxidoreductase delta subunit: Smar_0999, Smar_1448; pyruvate ferredoxin oxidoreductase gamma subunit: Smar_1000, Smar_1447; 2-oxoglutarate/2-oxoacid ferredoxin oxidoreductase subunit alpha: Smar_1444; 2-oxoglutarate/2-oxoacid ferredoxin oxidoreductase subunit beta: Smar_1443.
* Enzyme N6-(dihydrolipoyl)lysine <=> Enzyme N6-(lipoyl)lysine. Enzyme N6-(dihydrolipoyl)lysine + NAD+ <=> Enzyme N6-(lipoyl)lysine + NADH + H+ (R07618, EC 1.8.1.4). Catalysed by dihydrolipoyl dehydrogenase: Smar_1115.
* Pyruvate <=> Phosphoenolpyruvate. ATP + Pyruvate + H2O <=> AMP + Phosphoenolpyruvate + Orthophosphate (R00199, EC 2.7.9.2). Catalysed by pyruvate, water dikinase: Smar_0141.
* Phosphoenolpyruvate => Pyruvate. ATP + Pyruvate <=> ADP + Phosphoenolpyruvate (R00200, EC 2.7.1.40). Catalysed by pyruvate kinase: Smar_0899.
* Acetate <=> Acetyl-CoA. ATP + Acetate + CoA <=> ADP + Acetyl-CoA + Orthophosphate (R00229, EC 6.2.1.13). Catalysed by acetate---CoA ligase (ADP-forming) subunit alpha: Smar_0449, Smar_1241; acetate---CoA ligase (ADP-forming) subunit beta: Smar_1242.
* Acetyl-CoA => Acetoacetyl-CoA. 2 Acetyl-CoA <=> CoA + Acetoacetyl-CoA (R00238, EC 2.3.1.9). Catalysed by acetyl-CoA C-acetyltransferase: Smar_1425.
* Pyruvate => Oxaloacetate. ATP + Pyruvate + HCO3- <=> ADP + Orthophosphate + Oxaloacetate (R00344, EC 6.4.1.1). Catalysed by pyruvate carboxylase subunit B: Smar_0341.
* Phosphoenolpyruvate => Pyruvate. Nucleoside triphosphate + Pyruvate <=> NDP + Phosphoenolpyruvate (R02320, EC 2.7.1.40). Catalysed by pyruvate kinase: Smar_0899.
* Oxaloacetate => Pyruvate. Oxaloacetate + 2 Sodium cation <=> Pyruvate + CO2 + 2 Sodium cation (R12212, EC 7.2.4.2). Catalysed by carboxybiotin decarboxylase: Smar_1504.
* Ethanol <=> Acetaldehyde. Ethanol + NAD+ <=> Acetaldehyde + NADH + H+ (R00754, EC 1.1.1.1). Catalysed by alcohol dehydrogenase, propanol-preferring: Smar_1072.

Compounds on the reference map, across all species
Pyruvate; Acetyl-CoA; Acetate; Oxaloacetate; Succinate; Formate; Thiamin diphosphate; Phosphoenolpyruvate; Malonyl-CoA; Acetaldehyde; Fumarate; (S)-Malate; (S)-Lactate; Acetyl phosphate; (R)-Lactate; Acetoacetyl-CoA; (S)-Lactaldehyde; Ethanol; Methylglyoxal; (R)-Lactaldehyde; (R)-2-Hydroxybutane-1,2,4-tricarboxylate; (R)-2-Ethylmalate; alpha-Isopropylmalate; Acetylenedicarboxylate; (R)-S-Lactoylglutathione; 2-Hydroxyethylenedicarboxylate; 2-(alpha-Hydroxyethyl)thiamine diphosphate; Acetyl adenylate; 2-Propylmalate; Enzyme N6-(lipoyl)lysine; Enzyme N6-(dihydrolipoyl)lysine; [Dihydrolipoyllysine-residue acetyltransferase] S-acetyldihydrolipoyllysine

This pathway is Pyruvate metabolism - Staphylothermus marinus.
KEGG pathway smr00620
Class: Metabolism > Carbohydrate metabolism

Modules complete in this genome
* Pyruvate oxidation, pyruvate => acetyl-CoA (M00307)

Related pathways
* Glycolysis / Gluconeogenesis; Citrate cycle (TCA cycle); Fatty acid biosynthesis; Alanine, aspartate and glutamate metabolism; Glycine, serine and threonine metabolism; Lysine biosynthesis; Glyoxylate and dicarboxylate metabolism; Propanoate metabolism; Butanoate metabolism; Nicotinate and nicotinamide metabolism
